Valine, leucine and isoleucine degradation in Paraclostridium dentum
Subsystem of 2662455.3 (emmamglass/ProbioticsAndWomensHealth), a genome-scale metabolic model of Paraclostridium dentum. It holds 10 reactions and 8 genes.
The model file names no subsystems; reactions are grouped by the subsystem or pathway that their identifiers have in BiGG, VMH, KEGG or MetaCyc, so a group may be only a fragment of its pathway.
The model names genes by KEGG entries, such as psor:RSJ16_06775. These are probably homologs, not this organism's own genes.

1. (R)-Methylmalonyl-Coa Coa-Carbonylmutase, EC 5.4.99.2
   L-methylmalonyl-CoA ⇌ Succinyl-CoA  (cytosol)
   Genes: psor:RSJ16_06775 or psor:RSJ16_06780

2. Methylmalonyl-Coa Epimerase, EC 5.1.99.1
   L-methylmalonyl-CoA ⇌ D-methylmalonyl-CoA  (cytosol)
   Genes: psor:RSJ16_06790

3. (S)-Methylmalonate semialdehyde:NAD+ oxidoreductase, EC 1.2.1.3
   3-Oxo-2-methylpropanoate + H2O + NAD ⇌ Methylmalonate + NADH + 2 H+  (cytosol)
   Genes: psor:RSJ16_04475

4. Propionyl-Coa Carboxylase, EC 6.4.1.3
   ATP + Propionyl-CoA + H2CO3 → ADP + Phosphate + H+ + D-methylmalonyl-CoA  (cytosol)
   Genes: ddf:DEFDS_1228

5. 3-Hydroxy-2-methylpropanoate:NAD+ oxidoreductase, EC 1.1.1.31, 1.1.1.35
   (2R)-3-hydroxy-2-methylpropanoate + NAD ⇌ (2S)-2-methyl-3-oxopropanoate + NADH + H+  (cytosol)
   Genes: rhj:HZY79_16025

6. Isovaleryl-Coa Dehydrogenase, EC 1.3.8.4, 1.3.99.10, 1.3.99.3
   Isovaleryl-CoA + FAD ⇌ Dimethylacryloyl-CoA + FADH2  (cytosol)
   Genes: dat:HRM2_17530

7. 3-methyl-2-oxobutanoate dehydrogenase, 4-Methyl-2-oxopentanoate transforming, EC 1.2.4.4
   4MOP + TPP + H+ ⇌ 3-Methyl-1-hydroxybutyl-TPP + CO2  (cytosol)
   Genes: nba:CUN60_05185

8. 3-methyl-2-oxobutanoate dehydrogenase, 3-Methyl-2-oxopentanoate transforming, EC 1.2.4.4
   3MOP + TPP + H+ ⇌ 2-Methyl-1-hydroxybutyl-TPP + CO2  (cytosol)
   Genes: nba:CUN60_05185

9. 3-methyl-2-oxobutanoate dehydrogenase, 2-Methyl-1-hydroxypropyl-ThPP transforming, EC 1.2.4.4
   2-Methyl-1-hydroxypropyl-TPP + Lipoamide ⇌ TPP + S-(2-Methylpropionyl)-dihydrolipoamide  (cytosol)
   Genes: nba:CUN60_05185

10. 3-methyl-2-oxobutanoate dehydrogenase, EC 1.2.4.4
   TPP + H+ + 3-Methyl-2-oxobutanoate ⇌ CO2 + 2-Methyl-1-hydroxypropyl-TPP  (cytosol)
   Genes: nba:CUN60_05185